One subsystem of Gut microbiome atlas model msp_1323, a genome-scale metabolic model of unclassified Flavonifractor (metagenomic species pangenome msp_1323): 14 reactions.
The model file names no subsystems; reactions are grouped by the subsystem or pathway that their identifiers have in BiGG, VMH, KEGG or MetaCyc, so a group may be only a fragment of its pathway.

reaction | equation | compartment | EC | gene rule | PMID
Agmatine amidinohydrolase | H2O + Agmatine -> Urea + Putrescine | cytosol | 3.5.3.11 | - | -
putrescine:2-oxoglutarate aminotransferase | 2-Oxoglutarate + Putrescine <-> L-Glutamate + 4-Aminobutanal | cytosol | 2.6.1.29, 2.6.1.82 | - | -
ATP:L-glutamate 5-phosphotransferase | ATP + L-Glutamate + H+ <-> ADP + L-Glutamyl 5-phosphate | cytosol | 2.7.2.11 | - | -
Acetyl-CoA:L-glutamate N-acetyltransferase | Acetyl-CoA + L-Glutamate -> CoA + H+ + N-Acetyl-L-glutamate | cytosol | 2.3.1.1 | - | -
N2-Acetyl-L-ornithine:L-glutamate N-acetyltransferase | L-Glutamate + N-Acetylornithine <-> Ornithine + N-Acetyl-L-glutamate | cytosol | 2.3.1.35 | - | -
L-Ornithine carboxy-lyase | Ornithine + H+ -> CO2 + Putrescine | cytosol | 4.1.1.17 | - | -
L-Ornithine ammonia-lyase(cyclizing) | Ornithine -> NH3 + H+ + L-Proline | cytosol | 4.3.1.12 | - | -
Carbamoyl-phosphate:L-ornithine carbamoyltransferase | Ornithine + Carbamoylphosphate -> Phosphate + 2 H+ + Citrulline | cytosol | 2.1.3.3 | - | -
ATP:N-acetyl-L-glutamate 5-phosphotransferase | ATP + H+ + N-Acetyl-L-glutamate <-> ADP + n-acetylglutamyl-phosphate | cytosol | 2.7.2.8 | - | -
N-Acetyl-L-glutamate-5-semialdehyde:NADP+ 5-oxidoreductase | NADP + Phosphate + 2-Acetamido-5-oxopentanoate <-> NADPH + n-acetylglutamyl-phosphate | cytosol | 1.2.1.38 | - | -
N2-Acetyl-L-ornithine:2-oxoglutarate aminotransferase | 2-Oxoglutarate + N-Acetylornithine <-> L-Glutamate + 2-Acetamido-5-oxopentanoate | cytosol | 2.6.1.11 | - | -
4-aminobutanal:NAD+ 1-oxidoreductase | H2O + NAD + 4-Aminobutanal -> NADH + 2 H+ + GABA | cytosol | 1.2.1.19, 1.2.1.3 | - | -
4-Guanidinobutanamide amidohydrolase | H2O + 4-Guanidinobutanamide -> NH3 + 4-Guanidinobutanoate | cytosol | 3.5.1.4 | - | -
N-Methylimidazolidine-2,4-dione amidohydrolase (ATP-hydrolysing) | 2 H2O + ATP + N-Methylhydantoin -> ADP + Phosphate + 2 H+ + N-Carbamoylsarcosine | cytosol | 3.5.2.14 | - | -

Subsystem: Arginine and proline metabolism